Cornified envelope formation - Arabidopsis lyrata (lyrate rockcress)
KEGG pathway aly04382
Organism: Arabidopsis lyrata (lyrate rockcress) (Eukaryotes > Plants > Eudicots > Mustard family)
Genes are placed on KEGG's reference pathway by orthology. The organism may not use every step.
Only part of this genome's gene assignments is listed here.
Class: Organismal Systems > Development and regeneration

Genes:
9305108: long chain base biosynthesis protein 1 [K00654; EC 2.3.1.50]
9308135: long chain base biosynthesis protein 2a [K00654; EC 2.3.1.50]
9313700: long chain base biosynthesis protein 2b [K00654; EC 2.3.1.50]
9311349: serine/threonine-protein phosphatase 2A 65 kDa regulatory subunit A beta isoform [K03456]
9326750: serine/threonine-protein phosphatase 2A 65 kDa regulatory subunit A alpha isoform [K03456]
9328804: serine/threonine-protein phosphatase 2A 65 kDa regulatory subunit A gamma isoform [K03456]
9321499: serine/threonine protein phosphatase 2A 55 kDa regulatory subunit B alpha isoform isoform X1 [K04354]
9329027: serine/threonine protein phosphatase 2A 55 kDa regulatory subunit B beta isoform [K04354]
9330390: serine/threonine protein phosphatase 2A 55 kDa regulatory subunit B alpha isoform isoform X1 [K04354]
9312534: serine/threonine-protein phosphatase PP2A-4 catalytic subunit [K04382; EC 3.1.3.16]
9317923: serine/threonine-protein phosphatase PP2A-3 catalytic subunit isoform X1 [K04382; EC 3.1.3.16]
9324233: serine/threonine-protein phosphatase PP2A-1 catalytic subunit [K04382; EC 3.1.3.16]
9324809: serine/threonine-protein phosphatase PP2A-5 catalytic subunit [K04382; EC 3.1.3.16]
9325871: serine/threonine-protein phosphatase PP2A-2 catalytic subunit [K04382; EC 3.1.3.16]
9307940: 3-dehydrosphinganine reductase TSC10B [K04708; EC 1.1.1.102]
9320622: 3-dehydrosphinganine reductase TSC10A [K04708; EC 1.1.1.102]
110227271: serine/threonine protein phosphatase 2A regulatory subunit B''beta-like [K11583]
9299688: serine/threonine protein phosphatase 2A regulatory subunit B''alpha [K11583]
9309972: probable serine/threonine-protein phosphatase 2A regulatory subunit B'' subunit TON2 [K11583]
9310527: serine/threonine protein phosphatase 2A regulatory subunit B''beta [K11583]
9327961: probable serine/threonine protein phosphatase 2A regulatory subunit B''delta [K11583]
9328252: probable serine/threonine protein phosphatase 2A regulatory subunit B''epsilon isoform X1 [K11583]
110226915: serine/threonine protein phosphatase 2A 59 kDa regulatory subunit B' gamma isoform [K11584]
9307106: serine/threonine protein phosphatase 2A 57 kDa regulatory subunit B' alpha isoform [K11584]
9308238: serine/threonine protein phosphatase 2A 57 kDa regulatory subunit B' kappa isoform [K11584]
9311366: serine/threonine protein phosphatase 2A 55 kDa regulatory subunit B' delta isoform [K11584]
9312346: serine/threonine protein phosphatase 2A 57 kDa regulatory subunit B' epsilon isoform [K11584]
9313013: serine/threonine protein phosphatase 2A 59 kDa regulatory subunit B' eta isoform [K11584]
9320826: serine/threonine protein phosphatase 2A 57 kDa regulatory subunit B' beta isoform [K11584]
9321523: serine/threonine protein phosphatase 2A 59 kDa regulatory subunit B' zeta isoform [K11584]
9328813: serine/threonine protein phosphatase 2A 57 kDa regulatory subunit B' theta isoform [K11584]
9301837: non-lysosomal glucosylceramidase isoform X1 [K17108; EC 3.2.1.45]
9310672: non-lysosomal glucosylceramidase isoform X1 [K17108; EC 3.2.1.45]
9321679: non-lysosomal glucosylceramidase [K17108; EC 3.2.1.45]
9327116: non-lysosomal glucosylceramidase [K17108; EC 3.2.1.45]
